Organism: Physcomitrium patens
Source: MapMan bin assignment (MapMan 3, cosmoss V1.6)

Genes assigned to this bin (35):
Pp1s100_61V6.1, Pp1s116_104V6.1, Pp1s144_111V6.1, Pp1s158_130V6.1, Pp1s199_126V6.1, Pp1s1_183V6.1, Pp1s238_46V6.1, Pp1s247_21V6.1, Pp1s2633_1V6.1, Pp1s272_57V6.1, Pp1s311_41V6.1, Pp1s332_22V6.1, Pp1s387_30V6.1, Pp1s409_14V6.1, Pp1s41_232V6.1, Pp1s53_180V6.1, Pp1s53_180V6.2, Pp1s53_180V6.3, Pp1s60_138V6.1, Pp1s60_143V6.1, Pp1s60_319V6.1, Pp1s62_200V6.1, Pp1s62_83V6.1, Pp1s66_51V6.1, Pp1s6_190V6.1,
Pp1s72_308V6.1, Pp1s83_219V6.1, Pp1s83_219V6.2, Pp1s83_229V6.1, Pp1s83_229V6.2, Pp1s83_49V6.1, Pp1s83_49V6.2, Pp1s83_49V6.3, Pp1s83_49V6.4, Pp1s83_49V6.5

MapMan bin: mitochondrial electron transport / ATP synthesis > cytochrome c oxidase
Identifier: 9.7
Parent bin: mitochondrial electron transport / ATP synthesis
